XMP biosynthesis via de novo pathway in Natronobacterium texcoconense

Class: Purine metabolism. Proteins placed by automatic annotation (unreviewed entries).

Sub-pathway: XMP from IMP
Step 1 of 1: IMP dehydrogenase (EC 1.1.1.205). Genes: guaB (SAMN04489842_1366, A0A1H1CDU7)
  IMP + NAD(+) + H2O = XMP + NADH + H(+) [RHEA:11708]
